Plantibacter_sp__Leaf1_SEED_model (roschlec/phdproject): Glyoxylate and dicarboxylate metabolism
Organism: Plantibacter sp. Leaf1
12 reactions and 18 genes.
The model file names no subsystems; reactions are grouped by the subsystem or pathway that their identifiers have in BiGG, VMH, KEGG or MetaCyc, so a group may be only a fragment of its pathway.

- Isocitrate <=> Succinate + Glyoxalate in the cytosol_0. isocitrate glyoxylate lyase succinate forming (EC 4.1.3.1), encoded by fig|1735669.4.peg.68.
- 4-Hydroxy-2-oxoglutarate <=> Pyruvate + Glyoxalate in the cytosol_0. 4 hydroxy 2 oxoglutarate glyoxylate lyase pyruvate forming (EC 4.1.3.16, 4.1.3.42), encoded by (fig|1735669.4.peg.936 and fig|1735669.4.peg.936) or fig|1735669.4.peg.936.
- CO2 + 2-Hydroxy-3-oxoadipate <=> 2-Oxoglutarate + Glyoxalate + H+ in the cytosol_0. 2 oxoglutarate glyoxylate succinaldehydetransferase decarboxylating (EC 2.2.1.5), encoded by fig|1735669.4.peg.108.
- L-erythro-3-Methylmalyl-CoA <=> H2O + Mesaconyl-CoA in the cytosol_0. rxn03440 (EC 4.2.1.148), encoded by fig|1735669.4.peg.1294 or fig|1735669.4.peg.3544 or fig|1735669.4.peg.1573.
- 2 H2O2 => 2 H2O + O2 in the cytosol_0. hydrogen-peroxide:hydrogen-peroxide oxidoreductase (EC 1.11.1.21, 1.11.1.6), encoded by fig|1735669.4.peg.1135 or fig|1735669.4.peg.1135.
- H2O + 10-Formyltetrahydrofolate => Formate + H+ + Tetrahydrofolate in the cytosol_0. 10-Formyltetrahydrofolate amidohydrolase (EC 3.5.1.10), encoded by fig|1735669.4.peg.2310.
- NAD + Formate => NADH + CO2 in the cytosol_0. Formate:NAD+ oxidoreductase (EC 1.17.1.9, 1.2.1.2), encoded by fig|1735669.4.peg.764 or fig|1735669.4.peg.763.
- H2O + N-Formyl-L-methionylaminoacyl-tRNA <=> Formate + H+ + L-Methionylaminoacyl-tRNA in the cytosol_0. N-Formyl-L-methionylaminoacyl-tRNA amidohydrolase (EC 3.5.1.27), encoded by fig|1735669.4.peg.1240 or fig|1735669.4.peg.692.
- NAD + Glycine + Tetrahydrofolate <=> NADH + CO2 + NH3 + 5-10-Methylenetetrahydrofolate in the cytosol_0. glycine synthase (EC 1.4.4.2, 1.8.1.4, 2.1.2.10), encoded by fig|1735669.4.peg.2343 or fig|1735669.4.peg.3393.
- H2O + 2-Phosphoglycolate => Phosphate + Glycolate in the cytosol_0. 2-Phosphoglycolate phosphohydrolase (EC 3.1.3.18), encoded by fig|1735669.4.peg.963.
- O2 + Glycolate => H2O2 + Glyoxalate in the cytosol_0. Glycolate oxygen 2 oxidoreductase (EC 1.1.3.15), encoded by fig|1735669.4.peg.2313 and unknown gene.
- H+ + Hydroxypyruvate <=> CO2 + Glycolaldehyde in the cytosol_0. hydroxypyruvate carboxy lyase glycolaldehyde forming (EC 4.1.1.40), encoded by fig|1735669.4.peg.3474 or fig|1735669.4.peg.586.

Genes: fig|1735669.4.peg.68, fig|1735669.4.peg.1294, fig|1735669.4.peg.3544, fig|1735669.4.peg.1573, fig|1735669.4.peg.1135, fig|1735669.4.peg.2343, fig|1735669.4.peg.3393, fig|1735669.4.peg.2313, fig|1735669.4.peg.936, fig|1735669.4.peg.2310, fig|1735669.4.peg.764, fig|1735669.4.peg.763, fig|1735669.4.peg.963, fig|1735669.4.peg.108, fig|1735669.4.peg.1240, fig|1735669.4.peg.692, fig|1735669.4.peg.3474, fig|1735669.4.peg.586